Siroheme biosynthesis in Trichophyton benhamiae CBS 112371

Class: Porphyrin-containing compound metabolism. Proteins placed by automatic annotation (unreviewed entries).

Sub-pathway: sirohydrochlorin from precorrin-2
Step 1 of 1: precorrin-2 dehydrogenase (EC 1.3.1.76). Genes: ARB_00672 (D4AWV6)
  precorrin-2 + NAD(+) = sirohydrochlorin + NADH + 2 H(+) [RHEA:15613]
